Target: Hirip3
Organism: Rattus norvegicus (translated from human by orthology)
Identifier: E9PSX7

Regulation collected from pathway and interaction resources:
- Csnk2a1 (Casein kinase II subunit alpha) activates Hirip3 [HINT, PhosphoNetworks, Wang; PMID 17391060, 25852190, 32707033, 33961781]
- Signalling regulators without a cited paper, each activates Hirip3: Akt1, Cdk7, Dyrk2 [PhosphoNetworks, Wang]
- Binding partners, no direction known: Abcf3 [HPRD, SPIKE; PMID 16169070]; Csnk2b [HINT, Lit-BM-17; PMID 17391060, 33961781, 35271311]; Hira [HPRD, MPPI; PMID 9710638]